Organism: Paenibacillus pectinilyticus. Proteins placed by automatic annotation (unreviewed entries).

Member: acyl phosphate:glycerol-3-phosphate acyltransferase (EC 2.3.1.275). Genes: plsY (A8709_32350, A0A1C0ZWQ7)
  an acyl phosphate + sn-glycerol 3-phosphate = a 1-acyl-sn-glycero-3-phosphate + phosphate [RHEA:34075]
Member: phosphate acyltransferase (EC 2.3.1.274). Genes: plsX (A8709_19970, A0A1C1A0E4)
  a fatty acyl-[ACP] + phosphate = an acyl phosphate + holo-[ACP] [RHEA:42292]

Pathway: phospholipid metabolism (lipid metabolism) in Paenibacillus pectinilyticus.
